A KEGG organism pathway
Organism: Marinobacter flavimaris (Prokaryotes > Bacteria > other Gammaproteobacteria > Marinobacter)
The steps and any description are KEGG's general ones. This genome's genes are matched to them by orthology.
Only part of this genome's gene assignments is listed here.

Reactions
GTP => 2,5-Diamino-6-(5-phospho-D-ribosylamino)pyrimidin-4(3H)-one. GTP + 4 H2O <=> Formate + 2,5-Diamino-6-(5-phospho-D-ribosylamino)pyrimidin-4(3H)-one + 2 Orthophosphate (R00425, EC 3.5.4.25). Catalysed by GTP cyclohydrolase II: ribA (ACGK9W_21565); 3,4-dihydroxy 2-butanone 4-phosphate synthase / GTP cyclohydrolase II: ribBA (ACGK9W_21130).
D-Ribulose 5-phosphate => L-3,4-Dihydroxybutan-2-one 4-phosphate. D-Ribulose 5-phosphate <=> L-3,4-Dihydroxybutan-2-one 4-phosphate + Formate (R07281, EC 4.1.99.12). Catalysed by 3,4-dihydroxy 2-butanone 4-phosphate synthase / GTP cyclohydrolase II: ribBA.
5-Amino-6-(1-D-ribitylamino)uracil + L-3,4-Dihydroxybutan-2-one 4-phosphate => 6,7-Dimethyl-8-(D-ribityl)lumazine. 5-Amino-6-(1-D-ribitylamino)uracil + L-3,4-Dihydroxybutan-2-one 4-phosphate <=> 6,7-Dimethyl-8-(D-ribityl)lumazine + 2 H2O + Orthophosphate (R04457, EC 2.5.1.78). Catalysed by 6,7-dimethyl-8-ribityllumazine synthase: ribE (ACGK9W_21135).

This pathway is Riboflavin metabolism - Marinobacter flavimaris.
KEGG pathway mfli00740
Class: Metabolism > Metabolism of cofactors and vitamins
